# Pbr004921.1 targets

Organism: Pyrus bretschneideri
Source: PlantRegMap
Method: promoter scan with the factor's binding motif, no further support

Genes with the motif in their promoter (570):
Pbr011204.1, Pbr003388.1, Pbr010971.1, Pbr007339.1, Pbr012256.1, Pbr022374.1, Pbr018940.1, Pbr024145.1, Pbr002629.1, Pbr024466.1, Pbr009431.1, Pbr007317.1, Pbr024911.1, Pbr008619.1, Pbr023928.1, Pbr006172.1, Pbr006984.1, Pbr025050.1, Pbr018494.1, Pbr011421.1, Pbr014696.1, Pbr004075.1, Pbr042775.1, Pbr037786.1, Pbr002919.1,
Pbr011219.1, Pbr027676.1, Pbr024998.1, Pbr000560.1, Pbr020034.1, Pbr042724.1, Pbr027745.1, Pbr021443.1, Pbr018114.1, Pbr023815.1, Pbr033264.1, Pbr007839.1, Pbr007792.1, Pbr002667.1, Pbr026705.1, Pbr037254.1, Pbr010553.1, Pbr035153.1, Pbr041878.1, Pbr037806.2, Pbr003508.1, Pbr002677.1, Pbr022429.1, Pbr013972.1, Pbr030152.2,
Pbr040282.1, Pbr023463.1, Pbr033680.1, Pbr021691.1, Pbr022937.1, Pbr030216.1, Pbr000424.1, Pbr019161.1, Pbr034739.1, Pbr023055.1, Pbr018352.1, Pbr024310.1, Pbr037756.1, Pbr040449.1, Pbr003929.1, Pbr011956.1, Pbr032531.1, Pbr013883.1, Pbr042700.1, Pbr021912.1, Pbr001560.1, Pbr014634.1, Pbr036836.1, Pbr015740.1, Pbr040713.1,
Pbr034769.1, Pbr028751.1, Pbr042190.1, Pbr026690.1, Pbr010680.1, Pbr034027.1, Pbr005931.1, Pbr028560.1, Pbr012008.1, Pbr014409.1, Pbr037466.1, Pbr005360.1, Pbr042896.1, Pbr039593.1, Pbr032216.1, Pbr013506.1, Pbr039791.1, Pbr028483.1, Pbr032705.1, Pbr027994.1, Pbr007559.1, Pbr006796.1, Pbr030347.1, Pbr029633.1, Pbr032568.1,
Pbr010028.1, Pbr023685.1, Pbr037070.1, Pbr014581.1, Pbr020093.1, Pbr001532.1, Pbr035922.1, Pbr027988.1, Pbr028990.2, Pbr007799.1, Pbr017843.1, Pbr027389.1, Pbr009467.1, Pbr033613.1, Pbr007195.1, Pbr038249.1, Pbr009528.1, Pbr010870.1, Pbr015499.1, Pbr021094.1, Pbr035985.1, Pbr013744.2, Pbr025676.1, Pbr009370.1, Pbr001137.1,
Pbr032928.2, Pbr022219.1, Pbr003801.1, Pbr003317.1, Pbr031299.1, Pbr033123.2, Pbr019182.1, Pbr030772.1, Pbr016169.1, Pbr041275.2, Pbr000022.1, Pbr029757.1, Pbr017200.2, Pbr026508.1, Pbr026157.1, Pbr041437.1, Pbr037640.1, Pbr042387.1, Pbr020056.1, Pbr042744.1, Pbr016638.1, Pbr015297.1, Pbr014801.1, Pbr038447.1, Pbr037607.1,
Pbr018169.1, Pbr030184.1, Pbr037325.1, Pbr007236.1, Pbr007557.1, Pbr020121.1, Pbr020518.1, Pbr009686.1, Pbr039260.1, Pbr037058.1, Pbr008310.1, Pbr035613.1, Pbr006697.1, Pbr033827.1, Pbr003697.1, Pbr039576.1, Pbr004467.1, Pbr018533.1, Pbr038451.1, Pbr032763.1, Pbr042707.1, Pbr003172.1, Pbr005268.1, Pbr016491.1, Pbr041819.1,
Pbr009641.1, Pbr037421.1, Pbr033443.1, Pbr038233.1, Pbr008101.1, Pbr010313.1, Pbr025535.1, Pbr023255.1, Pbr027611.1, Pbr009543.1, Pbr040017.1, Pbr030235.1, Pbr009459.1, Pbr019980.1, Pbr011991.1, Pbr002694.1, Pbr009803.1, Pbr035168.1, Pbr041371.1, Pbr040616.1, Pbr023065.1, Pbr003690.1, Pbr015554.1, Pbr005789.1, Pbr006707.1,
Pbr023712.1, Pbr002029.1, Pbr006855.1, Pbr037956.1, Pbr033446.1, Pbr008929.1, Pbr038983.1, Pbr042732.1, Pbr038322.1, Pbr022343.1, Pbr039475.1, Pbr021059.1, Pbr013888.2, Pbr027330.1, Pbr005925.1, Pbr005205.2, Pbr038589.1, Pbr016597.1, Pbr026781.2, Pbr021603.1, Pbr038510.1, Pbr000021.1, Pbr000869.1, Pbr042136.1, Pbr035789.1,
Pbr012710.1, Pbr034988.1, Pbr016108.1, Pbr026128.1, Pbr038719.1, Pbr026290.2, Pbr014079.1, Pbr011838.1, Pbr019082.1, Pbr017253.1, Pbr042723.1, Pbr002658.1, Pbr003859.1, Pbr008768.1, Pbr030457.1, Pbr017929.1, Pbr039626.1, Pbr002517.1, Pbr012832.1, Pbr006685.1, Pbr029165.1, Pbr014066.1, Pbr042602.1, Pbr013028.1, Pbr026883.1,
Pbr038824.1, Pbr027339.1, Pbr013662.1, Pbr042226.1, Pbr006942.1, Pbr019377.1, Pbr039516.1, Pbr016983.1, Pbr023048.1, Pbr000523.1, Pbr003635.1, Pbr041663.1, Pbr019635.2, Pbr022914.1, Pbr021614.1, Pbr000167.1, Pbr039580.1, Pbr041615.1, Pbr037470.1, Pbr040716.4, Pbr028046.1, Pbr018663.1, Pbr012494.1, Pbr033638.1, Pbr004971.1,
Pbr028058.1, Pbr007818.5, Pbr007900.1, Pbr014353.1, Pbr027269.1, Pbr001228.1, Pbr032973.1, Pbr001444.1, Pbr034255.1, Pbr042523.1, Pbr007129.1, Pbr037483.1, Pbr012346.1, Pbr027821.1, Pbr008538.1, Pbr037885.1, Pbr012203.1, Pbr000712.1, Pbr033012.1, Pbr017682.1, Pbr042830.1, Pbr005479.1, Pbr039746.1, Pbr017573.1, Pbr017527.1,
Pbr025058.1, Pbr028190.1, Pbr014900.1, Pbr024063.1, Pbr004890.1, Pbr028175.1, Pbr000728.1, Pbr011347.1, Pbr024699.1, Pbr029382.1, Pbr021081.1, Pbr023917.1, Pbr015421.1, Pbr002112.1, Pbr031956.1, Pbr014126.2, Pbr009268.1, Pbr031508.1, Pbr032963.1, Pbr016639.1, Pbr042763.1, Pbr012460.1, Pbr032892.1, Pbr028155.1, Pbr013124.1,
Pbr031380.1, Pbr005802.1, Pbr036155.1, Pbr014969.1, Pbr024152.1, Pbr022000.1, Pbr007445.2, Pbr010229.1, Pbr042217.1, Pbr005539.1, Pbr035512.1, Pbr036183.1, Pbr027511.1, Pbr042563.1, Pbr010237.1, Pbr034789.1, Pbr021037.1, Pbr005752.2, Pbr002020.1, Pbr017779.2, Pbr034446.1, Pbr002492.1, Pbr040410.1, Pbr015175.2, Pbr019478.1,
Pbr036254.1, Pbr013835.1, Pbr007507.1, Pbr035530.1, Pbr008082.1, Pbr013844.1, Pbr010259.1, Pbr037438.1, Pbr011911.1, Pbr038466.1, Pbr020520.1, Pbr023628.1, Pbr000723.1, Pbr019941.1, Pbr029858.1, Pbr026727.1, Pbr026329.1, Pbr012186.1, Pbr029409.1, Pbr016579.1, Pbr019849.1, Pbr013523.1, Pbr018465.1, Pbr039787.1, Pbr027555.2,
Pbr008167.1, Pbr035600.1, Pbr039961.1, Pbr011693.1, Pbr042891.1, Pbr040687.1, Pbr016347.1, Pbr023434.1, Pbr004219.1, Pbr022407.1, Pbr003073.1, Pbr002534.1, Pbr022171.1, Pbr038701.2, Pbr015650.1, Pbr026261.1, Pbr001319.1, Pbr011395.1, Pbr002789.1, Pbr035291.1, Pbr002118.1, Pbr010251.1, Pbr027655.1, Pbr036130.1, Pbr007290.1,
Pbr025968.1, Pbr010371.1, Pbr020608.1, Pbr010920.2, Pbr031465.1, Pbr025678.1, Pbr042783.1, Pbr042851.1, Pbr002408.1, Pbr042796.1, Pbr033795.1, Pbr040277.1, Pbr019306.1, Pbr029825.1, Pbr019241.1, Pbr023935.1, Pbr038346.1, Pbr020603.1, Pbr034730.1, Pbr028469.1, Pbr040747.1, Pbr023606.1, Pbr027843.1, Pbr021442.1, Pbr042711.1,
Pbr014906.1, Pbr019515.1, Pbr020446.1, Pbr034143.1, Pbr008944.1, Pbr026230.2, Pbr012238.1, Pbr037789.1, Pbr028967.1, Pbr022685.1, Pbr025851.1, Pbr041328.1, Pbr032139.1, Pbr042748.1, Pbr012555.1, Pbr034383.2, Pbr022752.1, Pbr003218.1, Pbr016484.1, Pbr031256.1, Pbr000874.1, Pbr034818.1, Pbr005574.1, Pbr028795.1, Pbr006125.1,
Pbr008256.1, Pbr011676.1, Pbr001066.1, Pbr025271.1, Pbr042907.1, Pbr020044.1, Pbr011312.1, Pbr013713.1, Pbr020027.1, Pbr017330.1, Pbr041247.1, Pbr037744.1, Pbr031818.1, Pbr011071.1, Pbr002651.1, Pbr021707.1, Pbr002332.1, Pbr009929.1, Pbr023207.1, Pbr032021.1, Pbr008243.1, Pbr015298.1, Pbr027418.1, Pbr011896.1, Pbr040063.1,
Pbr041313.1, Pbr022120.1, Pbr030279.1, Pbr034020.1, Pbr024784.1, Pbr037880.1, Pbr005818.1, Pbr005821.1, Pbr015548.1, Pbr002395.1, Pbr023740.1, Pbr020293.1, Pbr021261.1, Pbr017516.1, Pbr026037.1, Pbr035443.1, Pbr042289.1, Pbr014097.1, Pbr019333.1, Pbr031670.1, Pbr031273.1, Pbr021264.1, Pbr016367.1, Pbr033215.1, Pbr010792.1,
Pbr011405.1, Pbr020145.1, Pbr002182.1, Pbr039616.1, Pbr034314.1, Pbr039351.1, Pbr039711.1, Pbr029505.1, Pbr015576.1, Pbr042476.2, Pbr010630.1, Pbr039776.1, Pbr029927.2, Pbr009267.1, Pbr030742.1, Pbr031097.1, Pbr037045.1, Pbr034607.1, Pbr003977.1, Pbr007213.1, Pbr009368.1, Pbr014179.1, Pbr027907.1, Pbr035057.1, Pbr025176.1,
Pbr039507.1, Pbr017728.1, Pbr001085.1, Pbr028004.1, Pbr008714.1, Pbr004258.1, Pbr029542.1, Pbr026602.1, Pbr016404.1, Pbr013221.1, Pbr034738.1, Pbr006273.1, Pbr003455.1, Pbr030178.1, Pbr018135.1, Pbr000078.1, Pbr010204.1, Pbr039622.1, Pbr005848.1, Pbr016494.1, Pbr012246.1, Pbr006308.1, Pbr003039.1, Pbr040231.1, Pbr018190.1,
Pbr003341.1, Pbr027340.2, Pbr023159.1, Pbr015607.1, Pbr017169.1, Pbr011601.1, Pbr018281.1, Pbr016092.1, Pbr003345.1, Pbr007063.1, Pbr022226.1, Pbr037733.1, Pbr036582.1, Pbr026349.1, Pbr021101.1, Pbr023296.1, Pbr002046.1, Pbr005849.1, Pbr028934.1, Pbr035477.1
